Type IVB secretion/DNA transfer system in Maricaulis maris MCS10

Genome GCF_000014745.1 (Alphaproteobacteria); 1 of 7 orthologous groups present.

- DotG, Type IVB secretion/DNA transfer system protein DotG/IcmE, contains pentapeptide repeats (COG1357): MMAR10_RS06545 (WP_041636848.1, 447 aa), MMAR10_RS06550 (WP_233353877.1, 189 aa), MMAR10_RS07685 (WP_011643421.1, 392 aa), MMAR10_RS12915 (WP_011644430.1, 433 aa), MMAR10_RS16120 (WP_011643178.1, 493 aa)
Not found in this genome: DotC (COG6034), DotD (COG6035), DotE (COG6036), DotF (COG6037), DotH (COG6038), DotN (COG6039)
